D-alanine biosynthesis in Cecembia calidifontis

Class: Amino-acid biosynthesis. Proteins placed by automatic annotation (unreviewed entries).

Sub-pathway: D-alanine from L-alanine
Step 1 of 1: alanine racemase (EC 5.1.1.1). Genes: BC751_1105 (A0A4Q7P6E5), BC751_1086 (A0A4Q7P9X9)
  L-alanine = D-alanine [RHEA:20249]
